# Biosynthesis of various siderophores - Halosimplex rubrum
KEGG pathway hrr00975
Organism: Halosimplex rubrum (Prokaryotes > Archaea > Methanobacteriota > Halosimplex)
The steps and any description are KEGG's general ones. This genome's genes are matched to them by orthology.
Class: Metabolism > Biosynthesis of other secondary metabolites

Reactions:
Cadaverine + FADH2 + Oxygen <=> N-Hydroxycadaverine + FAD + H2O (R13598, EC 1.14.13.-). Catalysed by putrescine/cadaverine/1,3-diaminopropane N-hydroxylase: HZS55_05370.
